Pyruvate fermentation to lactate in Probosciger aterrimus

Class: Fermentation. Proteins placed by automatic annotation (unreviewed entries).

Sub-pathway: (S)-lactate from pyruvate
Step 1 of 1: L-lactate dehydrogenase (EC 1.1.1.27). Genes: Ldha (PROATE_R03696, A0A7K5F703), Ldhb (PROATE_R00174, A0A7K5F9Y2)
  (S)-lactate + NAD(+) = pyruvate + NADH + H(+) [RHEA:23444]
